Organism: Candidatus Electrothrix marina. Proteins placed by automatic annotation (unreviewed entries).

Sub-pathway: GDP-L-fucose from GDP-alpha-D-mannose
Step 2 of 2: GDP-L-fucose synthase (EC 1.1.1.271). Genes: fcl (VU01_12432, A0A444JD06)
  GDP-beta-L-fucose + NADP(+) = GDP-4-dehydro-alpha-D-rhamnose + NADPH + H(+) [RHEA:18885]

Pathway: GDP-L-fucose biosynthesis via de novo pathway (nucleotide-sugar biosynthesis) in Candidatus Electrothrix marina.
